# Serotonergic synapse - Dipodomys merriami (Merriam's kangaroo rat)
KEGG pathway dmer04726
Organism: Dipodomys merriami (Merriam's kangaroo rat) (Eukaryotes > Animals > Mammals > Rodents)
Genes are placed on KEGG's reference pathway by orthology. The organism may not use every step.
Only part of this genome's gene assignments is listed here.
Class: Organismal Systems > Nervous system

[Interactions and regulation (reference wiring, genes placed by orthology)]
  Calcium cation activates Trpc1.
  Serotonin activates Htr2a/Htr2b/Htr2c.
  Htr2a/Htr2b/Htr2c activates 138837019 [GNAQ].
  138837019 [GNAQ] activates Plcb2 group (Plcb2, Plcb1, Plcb4, 138806839 [PLCB], 138824260 [PLCB]).
  Plcb2 group activates D-myo-Inositol 1,4,5-trisphosphate.
  D-myo-Inositol 1,4,5-trisphosphate activates Itpr1/Itpr2/138816317 [ITPR1].
  Serotonin activates Htr3b/Htr3a/138831833 [HTR3], Htr6/Htr7, Htr1b group (Htr1b, Htr1e, Htr1f, Htr1d, 138804771 [HTR1], 138833035 [HTR1]) and Htr5a/138828396 [HTR5].
  Htr2a/Htr2b/Htr2c activates Cacna1d/Cacna1f/Cacna1s.
  138837019 [GNAQ] activates Pla2g4d group (Pla2g4d, Pla2g4b, Pla2g4e, Pla2g4f, Pla2g4a, 138812174 [PLA2G4], 138812559 [PLA2G4]).
  Htr5a/138828396 [HTR5] activates Gnai1 group (Gnai1, Gnai2, Gnai3, Gnao1, Gnb1, Gnb2, Gnb5, Gng4, Gng10, Gng11, Gng13, Gngt1, Gngt2, 138807589 [GNG7], 138831576 [GNG10], 138808824 [GNG12], 138817657 [GNG12], 138825294 [GNG13]).
  Gnai1 group activates Plcb2 group and Kcnj3 group (Kcnj3, Kcnj6, Kcnj9, Kcnj5).
  Gnai1 group inhibits Cacna1a/Cacna1b and Adcy5.
  Htr1b group activates Gnai1 group.
  Diacylglycerol activates Prkca/Prkcb/Prkcg.
  Calcium cation activates Prkca/Prkcb/Prkcg.
  Ptgs1/Ptgs2 indirectly inhibits Adcy5.
  Prkca/Prkcb/Prkcg inhibits Casp3.
  Calcium cation indirectly activates Hras group (Hras, Kras, Nras, 138818570 [HRAS]) and Dusp1/138838860 [DUSP1].
  Dusp1/138838860 [DUSP1] inhibits Mapk1/138841723 [ERK] by dephosphorylation.
  Mapk1/138841723 [ERK] activates Prkca/Prkcb/Prkcg.
  Hras group activates Araf/Braf/138824822 [RAF1].
  Araf/Braf/138824822 [RAF1] activates Map2k1.
  Map2k1 activates Mapk1/138841723 [ERK] by phosphorylation.
  Rapgef3 activates 3',5'-Cyclic AMP.
  3',5'-Cyclic AMP activates Prkaca/Prkacb.

[Genes]
  Maob (138840394): monoamine oxidase [K00274; EC 1.4.3.4]
  138840395: monoamine oxidase [K00274; EC 1.4.3.4]
  Alox12 (138813277): arachidonate 12-lipoxygenase [K00458; EC 1.13.11.31]
  Alox5 (138825737): arachidonate 5-lipoxygenase [K00461; EC 1.13.11.34]
  Tph1 (138833765): tryptophan 5-monooxygenase [K00502; EC 1.14.16.4]
  Tph2 (138837788): tryptophan 5-monooxygenase [K00502; EC 1.14.16.4]
  Ptgs1 (138821028): prostaglandin-endoperoxide synthase 1 [K00509; EC 1.14.99.1]
  Ddc (138809451): aromatic-L-amino-acid/L-tryptophan decarboxylase [K01593; EC 4.1.1.28, 4.1.1.105]
  Casp3 (138823254): caspase 3 [K02187; EC 3.4.22.56]
  Prkca (138807392): classical protein kinase C alpha type [K02677; EC 2.7.11.13]
  Hras (138813003): GTPase HRas [K02833]
  138818570: GTPase HRas [K02833]
  138804771: 5-hydroxytryptamine receptor 1 [K04153]
  Htr1b (138819019): 5-hydroxytryptamine receptor 1 [K04153]
  Htr1e (138819044): 5-hydroxytryptamine receptor 1 [K04153]
  Htr1f (138831726): 5-hydroxytryptamine receptor 1 [K04153]
  138833035: 5-hydroxytryptamine receptor 1 [K04153]
  Htr1d (138838321): 5-hydroxytryptamine receptor 1 [K04153]
  Htr2a (138814211): 5-hydroxytryptamine receptor 2 [K04157]
  Htr2b (138822297): 5-hydroxytryptamine receptor 2 [K04157]
  Htr2c (138839401): 5-hydroxytryptamine receptor 2 [K04157]
  Htr5a (138809971): 5-hydroxytryptamine receptor 5 [K04161]
  138828396: 5-hydroxytryptamine receptor 5 [K04161]
  Htr6 (138838006): 5-hydroxytryptamine receptor 6 [K04162]
  Htr7 (138826117): 5-hydroxytryptamine receptor 7 [K04163]
  Cacna1a (138817803): voltage-dependent calcium channel P/Q type alpha-1A [K04344]
  Prkaca (138813751): protein kinase A [K04345; EC 2.7.11.11]
  Prkacb (138817048): protein kinase A [K04345; EC 2.7.11.11]
  138808824: putative guanine nucleotide-binding protein G(I)/G(S)/G(O) subunit gamma-14 [K04347]
  138817657: putative guanine nucleotide-binding protein G(I)/G(S)/G(O) subunit gamma-14 [K04347]
  Braf (138809860): B-Raf proto-oncogene serine/threonine-protein kinase [K04365; EC 2.7.11.1]
  138824822: RAF proto-oncogene serine/threonine-protein kinase isoform X1 [K04366; EC 2.7.11.1]
  Map2k1 (138808865): mitogen-activated protein kinase kinase 1 [K04368; EC 2.7.12.2]
  Mapk1 (138808266): mitogen-activated protein kinase 1 [K04371; EC 2.7.11.24]
  138841723: mitogen-activated protein kinase 3 [K04371; EC 2.7.11.24]
  App (138832461): amyloid beta A4 protein [K04520]
  Gnao1 (138806908): guanine nucleotide-binding protein G(o) subunit alpha [K04534]
  Gnb1 (138838063): guanine nucleotide-binding protein G(I)/G(S)/G(T) subunit beta-1 [K04536]
  Gnb2 (138804808): guanine nucleotide-binding protein G(I)/G(S)/G(T) subunit beta-2 [K04537]
  Gnb5 (138808994): guanine nucleotide-binding protein subunit beta-5 [K04539]
  Gng4 (138810809): guanine nucleotide-binding protein G(I)/G(S)/G(O) subunit gamma-4 [K04541]
  138807589: guanine nucleotide-binding protein G(I)/G(S)/G(O) subunit gamma-7 [K04543]
  Gng10 (138819993): guanine nucleotide-binding protein G(I)/G(S)/G(O) subunit gamma-10 [K04545]
  138831576: guanine nucleotide-binding protein G(I)/G(S)/G(O) subunit gamma-10 [K04545]
  Gng11 (138809686): guanine nucleotide-binding protein G(I)/G(S)/G(O) subunit gamma-11 [K04546]
  138825294: guanine nucleotide-binding protein G(I)/G(S)/G(O) subunit gamma-13 [K04547]
  Gng13 (138825300): guanine nucleotide-binding protein G(I)/G(S)/G(O) subunit gamma-13 [K04547]
  Gngt1 (138810096): guanine nucleotide-binding protein G(T) subunit gamma-T1 [K04548]
  Gngt2 (138831136): guanine nucleotide-binding protein G(I)/G(S)/G(O) subunit gamma-T2 [K04549]
  Gnai1 (138809620): guanine nucleotide-binding protein G(i) subunit alpha [K04630]
  Gnai2 (138815926): guanine nucleotide-binding protein G(i) subunit alpha [K04630]
  Gnai3 (138816459): guanine nucleotide-binding protein G(i) subunit alpha [K04630]
  138837019: guanine nucleotide-binding protein G(q) subunit alpha [K04634]
  138831833: 5-hydroxytryptamine receptor 3 [K04819]
  Htr3b (138838779): 5-hydroxytryptamine receptor 3 [K04819]
  Htr3a (138838780): 5-hydroxytryptamine receptor 3 [K04819]
  Cacna1b (138822362): voltage-dependent calcium channel N type alpha-1B [K04849]
  Cacna1d (138824612): voltage-dependent calcium channel L type alpha-1D [K04851]
  Cacna1f (138839606): voltage-dependent calcium channel L type alpha-1F [K04853]
  Cacna1s (138841200): voltage-dependent calcium channel L type alpha-1S [K04857]
  Kcnd2 (138809742): potassium voltage-gated channel Shal-related subfamily D member 2 [K04892]
  138816317: inositol 1,4,5-triphosphate receptor type 1 [K04958]
  Itpr1 (138824767): inositol 1,4,5-triphosphate receptor type 1 [K04958]
  Itpr2 (138819987): inositol 1,4,5-triphosphate receptor type 2 [K04959]
  Trpc1 (138816043): transient receptor potential cation channel subfamily C member 1 [K04964]
  Kcnj3 (138827489): potassium inwardly-rectifying channel subfamily J member 3 [K04997]
  Kcnj5 (138838885): potassium inwardly-rectifying channel subfamily J member 5 [K04999]
  Kcnj6 (138832531): potassium inwardly-rectifying channel subfamily J member 6 [K05000]
  Kcnj9 (138812244): potassium inwardly-rectifying channel subfamily J member 9 [K05002]
  Slc6a4 (138830735): (RefSeq) sodium-dependent serotonin transporter isoform X1 [K05037]
  Gabrb2 (138808005): gamma-aminobutyric acid receptor subunit beta [K05181]
  Gabrb1 (138820841): gamma-aminobutyric acid receptor subunit beta [K05181]
  Gabrb3 (138841987): gamma-aminobutyric acid receptor subunit beta [K05181]
  138806839: phosphatidylinositol phospholipase C, beta [K05858; EC 3.1.4.11]
  Plcb2 (138816201): phosphatidylinositol phospholipase C, beta [K05858; EC 3.1.4.11]
  Plcb1 (138816730): phosphatidylinositol phospholipase C, beta [K05858; EC 3.1.4.11]
  Plcb4 (138816731): phosphatidylinositol phospholipase C, beta [K05858; EC 3.1.4.11]
  138824260: phosphatidylinositol phospholipase C, beta [K05858; EC 3.1.4.11]
  Cyp2j2 (138803234): cytochrome P450 family 2 subfamily J [K07418; EC 1.14.14.1, 1.14.14.73, 1.14.14.74, 1.14.14.75]
  138803319: cytochrome P450 family 2 subfamily J [K07418; EC 1.14.14.1, 1.14.14.73, 1.14.14.74, 1.14.14.75]
  Cyp4x1 (138803371): cytochrome P450 family 4 subfamily X [K07428; EC 1.14.14.1]
  Kras (138820008): GTPase KRas [K07827]
  Nras (138816569): GTPase NRas [K07828]
  Rapgef3 (138840068): Rap guanine nucleotide exchange factor 3 [K08014]
  Alox12b (138813160): arachidonate 12-lipoxygenase (R-type) [K08021; EC 1.13.11.-]
  Alox15b (138813161): arachidonate 15-lipoxygenase (second type) / 8-lipoxygenase (S-type) [K08022; EC 1.13.11.33, 1.13.11.-]
  Adcy5 (138832291): adenylate cyclase 5 [K08045; EC 4.6.1.1]
  Slc18a2 (138803909): (RefSeq) synaptic vesicular amine transporter [K08155]
  Slc18a1 (138823061): (RefSeq) chromaffin granule amine transporter [K08155]
  Araf (138840378): A-Raf proto-oncogene serine/threonine-protein kinase [K08845; EC 2.7.11.1]
  Ptgs2 (138835734): prostaglandin-endoperoxide synthase 2 [K11987; EC 1.14.99.1]
  138812174: cytosolic phospholipase A2 [K16342; EC 3.1.1.4]
  138812559: cytosolic phospholipase A2 [K16342; EC 3.1.1.4]
  Pla2g4d (138816133): cytosolic phospholipase A2 [K16342; EC 3.1.1.4]
  Pla2g4b (138816149): cytosolic phospholipase A2 [K16342; EC 3.1.1.4]
  Pla2g4e (138816244): cytosolic phospholipase A2 [K16342; EC 3.1.1.4]
  Pla2g4f (138816246): cytosolic phospholipase A2 [K16342; EC 3.1.1.4]
  Pla2g4a (138835735): cytosolic phospholipase A2 [K16342; EC 3.1.1.4]
  Prkcb (138815053): classical protein kinase C beta type [K19662; EC 2.7.11.13]
  Prkcg (138812658): classical protein kinase C gamma type [K19663; EC 2.7.11.13]
  Dusp1 (138820208): dual specificity protein phosphatase 1 [K21278; EC 3.1.3.16, 3.1.3.48]
  138838860: dual specificity protein phosphatase 1 [K21278; EC 3.1.3.16, 3.1.3.48]
